MapMan bin: Coenzyme metabolism > prenylquinone biosynthesis
Species: Pisum sativum
Database: MapMan bin assignment (PLAZA 5.0)
Identifier: 7.8
Parent bin: Coenzyme metabolism
Child terms with annotated genes: Coenzyme metabolism > prenylquinone biosynthesis > 4-hydroxybenzoate biosynthesis (6); Coenzyme metabolism > prenylquinone biosynthesis > solanesyl diphosphate synthase activities (2); Coenzyme metabolism > prenylquinone biosynthesis > ubiquinone biosynthesis (4); Coenzyme metabolism > prenylquinone biosynthesis > plastoquinone biosynthesis (3); Coenzyme metabolism > prenylquinone biosynthesis > accessory protein activities (3)

Coenzyme metabolism > prenylquinone biosynthesis > 4-hydroxybenzoate biosynthesis (6):
Psat0s2935g0040, Psat0s3527g0120, Psat2g064680, Psat2g188920, Psat4g011560, Psat7g263280

Coenzyme metabolism > prenylquinone biosynthesis > solanesyl diphosphate synthase activities (2):
- Psat1g006600
- Psat4g084000

Coenzyme metabolism > prenylquinone biosynthesis > ubiquinone biosynthesis (4):
Psat7g176120, Psat3g151840, Psat2g014440, Psat7g257720

Coenzyme metabolism > prenylquinone biosynthesis > plastoquinone biosynthesis (3):
Psat6g058560, Psat6g110280, Psat6g114040

Coenzyme metabolism > prenylquinone biosynthesis > accessory protein activities (3):
- Psat6g157920
- Psat7g057840
- Psat3g063920
